RNA degradation - Pelagovum pacificum
KEGG pathway ppaf03018
Organism: Pelagovum pacificum (Prokaryotes > Bacteria > Alphaproteobacteria > Pelagovum)
Projected from a reference pathway through KEGG orthologs, so not all of it need apply to this organism.
Class: Genetic Information Processing > Folding, sorting and degradation

Genes:
  I8N54_17960: RNA pyrophosphohydrolase [K08311; EC 3.6.1.-]
  I8N54_10945: ribonuclease E/G [K08300; EC 3.1.26.12]
  eno (I8N54_09900): phosphopyruvate hydratase [K01689; EC 4.2.1.11]
  pnp (I8N54_00605): polyribonucleotide nucleotidyltransferase [K00962; EC 2.7.7.8]
  I8N54_14160: DEAD/DEAH box helicase [K11927; EC 5.6.2.7]
  rnr (I8N54_17980): ribonuclease R [K12573; EC 3.1.13.1]
  I8N54_15555: DEAD/DEAH box helicase [K05592; EC 5.6.2.7]
  recQ (I8N54_19535): DNA helicase RecQ [K03654; EC 5.6.2.4]
  rho (I8N54_18720): transcription termination factor Rho [K03628]
  I8N54_06420: ribonuclease J [K12574; EC 3.1.-.-]
  dnaK (I8N54_19090): molecular chaperone DnaK [K04043]
  groL (I8N54_16345): chaperonin GroEL [K04077; EC 5.6.1.7]
  hfq (I8N54_08915): RNA chaperone Hfq [K03666]
  I8N54_10745: RNA degradosome polyphosphate kinase [K00937; EC 2.7.4.1]
  ppk2 (I8N54_03890): polyphosphate kinase 2 [K22468; EC 2.7.4.34]
  ppk2 (I8N54_08720): polyphosphate kinase 2 [K22468; EC 2.7.4.34]
  I8N54_19040: CCA tRNA nucleotidyltransferase [K00970; EC 2.7.7.19]
